Glycolysis in Belliella buryatensis

Class: Carbohydrate degradation. Proteins placed by automatic annotation (unreviewed entries).

Sub-pathway: D-glyceraldehyde 3-phosphate and glycerone phosphate from D-glucose
Step 2 of 4: glucose-6-phosphate isomerase (EC 5.3.1.9). Genes: pgi (SAMN06295967_10167, A0A239AFD1)
  alpha-D-glucose 6-phosphate = beta-D-fructose 6-phosphate [RHEA:11816]
Step 3 of 4: 6-phosphofructokinase (EC 2.7.1.11). Genes: pfkA (SAMN06295967_104196, A0A239CD95), pfkA (SAMN06295967_105158, A0A239CQ18), pfkA (SAMN06295967_10677, A0A239D2H6)
  beta-D-fructose 6-phosphate + ATP = beta-D-fructose 1,6-bisphosphate + ADP + H(+) [RHEA:16109]
Step 4 of 4: fructose-bisphosphate aldolase (EC 4.1.2.13). Genes: SAMN06295967_10675 (A0A239D441)
  beta-D-fructose 1,6-bisphosphate = D-glyceraldehyde 3-phosphate + dihydroxyacetone phosphate [RHEA:14729]

Sub-pathway: D-glyceraldehyde 3-phosphate from glycerone phosphate
Step 1 of 1: triose-phosphate isomerase (EC 5.3.1.1). Genes: tpiA (SAMN06295967_109143, A0A239EIY2)
  D-glyceraldehyde 3-phosphate = dihydroxyacetone phosphate [RHEA:18585]

Sub-pathway: pyruvate from D-glyceraldehyde 3-phosphate
Step 2 of 5: phosphoglycerate kinase (EC 2.7.2.3). Genes: pgk (SAMN06295967_102244, A0A239BAA0)
  (2R)-3-phosphoglycerate + ATP = (2R)-3-phospho-glyceroyl phosphate + ADP [RHEA:14801]
Step 3 of 5: phosphoglycerate mutase (2,3-diphosphoglycerate-dependent) (EC 5.4.2.11); phosphoglycerate mutase (2,3-diphosphoglycerate-independent) (EC 5.4.2.12). Genes: gpmI (SAMN06295967_109145, A0A239EHX2)
  (2R)-2-phosphoglycerate = (2R)-3-phosphoglycerate [RHEA:15901]
Step 4 of 5: phosphopyruvate hydratase (EC 4.2.1.11). Genes: eno (SAMN06295967_10865, A0A239DYI1)
  (2R)-2-phosphoglycerate = phosphoenolpyruvate + H2O [RHEA:10164]
Step 5 of 5: pyruvate kinase (EC 2.7.1.40). Genes: SAMN06295967_105145 (A0A239CP62)
  pyruvate + ATP = phosphoenolpyruvate + ADP + H(+) [RHEA:18157]
